Organism: Marinobacterium stanieri. Proteins placed by automatic annotation (unreviewed entries).

Member: tRNA (guanine(46)-N(7))-methyltransferase (EC 2.1.1.33). Genes: trmB (SAMN05421647_10541, A0A1N6SYT0)
  guanosine(46) in tRNA + S-adenosyl-L-methionine = N(7)-methylguanosine(46) in tRNA + S-adenosyl-L-homocysteine [RHEA:42708]

Pathway: N(7)-methylguanine-tRNA biosynthesis (trna modification) in Marinobacterium stanieri.
